Thiamine biosynthesis in Actinacidiphila bryophytorum DS3

Genome GCF_024927965.1 (Actinomycetota); 7 of 11 orthologous groups present.

- ThiC, 4-amino-2-methyl-5-hydroxymethylpyrimidine (HMP) synthase ThiC (COG0422; EC 4.1.99.17): NYE86_RS35795 (WP_259442601.1, 583 aa)
- ThiD, Hydroxymethylpyrimidine/phosphomethylpyrimidine kinase (COG0351; EC 2.7.1.49;EC 2.7.4.7): NYE86_RS27010 (WP_259441244.1, 273 aa)
- ThiS, Sulfur carrier protein ThiS (COG2104): NYE86_RS09345 (WP_259438358.1, 68 aa)
- ThiE, Thiamine monophosphate synthase (COG0352; EC 2.5.1.3): NYE86_RS09365 (WP_259438360.1, 218 aa)
- ThiG, Thiazole synthase ThiGH, ThiG subunit (COG2022; EC 2.8.1.10): NYE86_RS09340 (WP_259438357.1, 270 aa)
- ThiH, 2-iminoacetate synthase ThiH (COG1060; EC 4.1.99.19): NYE86_RS04115 (WP_259437548.1, 857 aa), NYE86_RS32095 (WP_259442010.1, 396 aa), NYE86_RS32155 (WP_259442019.1, 387 aa)
- ThiL, Thiamine monophosphate kinase (COG0611; EC 2.7.4.16): NYE86_RS27015 (WP_259441245.1, 321 aa)
Not found in this genome: ThiI (COG0301), ThiM (COG2145), ThiN (COG1564), ThiR (COG1992)
